A KEGG organism pathway
Organism: Acinonyx jubatus (cheetah) (Eukaryotes > Animals > Mammals > Carnivora)
Genes are placed on KEGG's reference pathway by orthology. The organism may not use every step.

[Interactions and regulation (reference wiring, genes placed by orthology)]
- TLR5 activates NFKB1/RELA.
- NFKB1/RELA induces expression of TNF.
- TLR2 activates NFKB1/RELA.
- TLR4 activates NFKB1/RELA.
- IFNG activates IFNGR1/IFNGR2.
- IFNGR1/IFNGR2 activates STAT1.
- STAT1 induces expression of TBX21.
- TBX21 inhibits and induces expression of IL4 and IL5.
- TBX21 induces expression of IL12RB2.
- IL12RB2 activates STAT4.
- IL12RB2 indirectly induces expression of IL18R1/IL18RAP.
- STAT4 induces expression of IL2.
- IL18R1/IL18RAP indirectly activates JUN and NFKB1/RELA.
- JUN induces expression of IFNG.
- NFKB1/RELA induces expression of IFNG.
- IL18 activates IL18R1/IL18RAP.
- NFKB1/RELA induces expression of IL12A/IL12B.
- IL12A/IL12B activates IL12RB2 and IL12RB1.
- IL12RB1 activates STAT4.
- IL12RB1 indirectly induces expression of IL18R1/IL18RAP.
- TGFB1/TGFB2/TGFB3 indirectly activates SMAD2/SMAD3.
- IL6 indirectly activates STAT3.
- STAT3 induces expression of IL21.
- IL21 activates IL21R.
- IL21R activates STAT3.
- STAT3 indirectly activates IL23R.
- IL23R activates STAT3.
- STAT3 induces expression of RORC and RORA.
- RORA induces expression of IL17A/IL17F and IL22.
- RORC induces expression of IL17A/IL17F and IL22.
- FOXP3 inhibits RORC.
- IL23A activates IL23R and IL12RB1.
- IL12RB1 activates STAT3.
- IL4 activates IL4R and IL2RG.
- IL2RG activates STAT6.
- STAT6 induces expression of GATA3 and IL10.
- GATA3 indirectly induces expression of IL4.
- GATA3 induces expression of IL5 and IL13.
- GATA3 indirectly inhibits IFNG.
- IL4R activates STAT6.
- MAF induces expression of IL4.
- NFATC1 induces expression of IL4.
- TGFB1/TGFB2/TGFB3 indirectly activates FOXP3.

[Genes]
- NFKB1 (106984704): nuclear factor NF-kappa-B p105 subunit [K02580]
- TNF (106983958): tumor necrosis factor superfamily, member 2 [K03156]
- IL1A (106976018): interleukin 1 alpha [K04383]
- NFATC1 (106977679): nuclear factor of activated T-cells, cytoplasmic 1 [K04446]
- JUN (106974986): transcription factor AP-1 [K04448]
- SMAD2 (106972947): mothers against decapentaplegic homolog 2 isoform X1 [K04500]
- IL1B (106976013): interleukin 1 beta [K04519]
- IFNG (106966359): interferon gamma [K04687]
- STAT3 (106972608): signal transducer and activator of transcription 3 isoform X1 [K04692]
- RELA (106971136): transcription factor p65 [K04735]
- IL12RB1 (106969152): interleukin-12 receptor subunit beta-1 isoform X1 [K05063]
- IL12RB2 (106985194): interleukin-12 receptor subunit beta-2 [K05064]
- IL23R (106985193): interleukin-23 receptor [K05065]
- IL2RG (106982399): cytokine receptor common subunit gamma isoform X1 [K05070]
- IL4R (106966182): interleukin-4 receptor subunit alpha isoform X1 [K05071]
- IL21R (106966181): interleukin-21 receptor [K05075]
- IFNGR1 (106985768): interferon gamma receptor 1 [K05132]
- IFNGR2 (106966456): interferon gamma receptor 2 [K05133]
- IL18R1 (106968750): interleukin 18 receptor 1 [K05173]
- IL18RAP (106968772): interleukin 18 receptor accessory protein [K05174]
- IL6 (106982277): interleukin 6 [K05405]
- IL12A (106969467): interleukin 12A [K05406]
- IL12B (106967679): interleukin 12B [K05425]
- IL23A (106986881): interleukin-23 subunit alpha [K05426]
- IL5 (106970700): interleukin-5 [K05428]
- IL2 (106977102): interleukin-2 [K05429]
- IL4 (106970698): interleukin-4 [K05430]
- IL21 (106977093): interleukin-21 [K05434]
- IL13 (106970699): interleukin-13 isoform X1 [K05435]
- IL10 (106981772): interleukin-10 [K05443]
- IL22 (106966354): interleukin-22 [K05445]
- IL18 (106986372): interleukin 18 [K05482]
- IL17A (106973046): interleukin 17A [K05489]
- IL17F (106973047): interleukin 17F [K05494]
- 106976069: HLA class II histocompatibility antigen, DP alpha 1 chain [K06752]
- 106976089: HLA class II histocompatibility antigen, DP beta 1 chain [K06752]
- 106976119: HLA class II histocompatibility antigen, DO alpha chain [K06752]
- 106976121: HLA class II histocompatibility antigen, DM alpha chain [K06752]
- 106976122: HLA class II histocompatibility antigen, DM beta chain isoform X1 [K06752]
- 106976130: HLA class II histocompatibility antigen, DO beta chain-like isoform X3 [K06752]
- 106976131: DLA class II histocompatibility antigen, DR-1 beta chain [K06752]
- 106988373: DLA class II histocompatibility antigen, DR-1 beta chain [K06752]
- 106988545: DLA class II histocompatibility antigen, DR-1 beta chain [K06752]
- 106989224: HLA class II histocompatibility antigen, DR alpha chain [K06752]
- 113598914: HLA class II histocompatibility antigen, DR alpha chain-like [K06752]
- 113598915: HLA class II histocompatibility antigen, DR alpha chain-like [K06752]
- RORA (106973774): nuclear receptor ROR-alpha isoform X2 [K08532]
- RORC (106979433): nuclear receptor ROR-gamma [K08534]
- MAF (113604301): transcription factor Maf [K09035]
- TLR2 (106982476): toll-like receptor 2 [K10159]
- TLR4 (106977278): toll-like receptor 4 isoform X1 [K10160]
- FOXP3 (106989015): forkhead box P3 [K10163]
- NOD2 (106977676): nucleotide-binding oligomerization domain-containing protein 2 [K10165]
- TBX21 (106980478): T-box protein 21 [K10166]
- TLR5 (106989362): toll-like receptor 5 [K10168]
- STAT1 (106979712): signal transducer and activator of transcription 1 [K11220]
- STAT4 (106979739): signal transducer and activator of transcription 4 isoform X1 [K11222]
- STAT6 (106975851): signal transducer and activator of transcription 6 [K11225]
- TGFB1 (106987682): transforming growth factor beta-1 [K13375]
- TGFB2 (106979500): transforming growth factor beta-2 [K13376]
- TGFB3 (106974351): transforming growth factor beta-3 [K13377]
- GATA3 (106981316): GATA-binding protein 3 [K17895]
- SMAD3 (106980367): mothers against decapentaplegic homolog 3 [K23605]

This pathway is Inflammatory bowel disease - Acinonyx jubatus (cheetah).
KEGG pathway aju05321
Class: Human Diseases > Immune disease

Inflammatory bowel disease (IBD), which includes Crohn disease (CD) and ulcerative colitis (UC), is characterized by chronic inflammation of the gastrointestinal tract due to environmental and genetic factors, infectious microbes, and the dysregulated immune system. Although many environmental factors (for example, geographic locations, smoking, etc.) affect the development of IBD, the most crucial might be the luminal (external) environment of the epithelial cells. There are pathogens that are found in increasing frequency in IBD. The microbial components such as flagellin, peptidoglycan, and lipopolysaccharide are recognized by receptors such as toll-like receptors (TLRs) and nucleotide-binding oligomerization domain (NOD) proteins, and also by antigen-presenting cells (APCs) in genetically susceptible host. The TLR recognition triggers the activation of NF-kappaB, leading to an inflammatory response. APC-expressed gene NOD2 has been associated with Crohn disease. In case of mutations of NOD2, negative regulation of IL-12 production is reduced with the stimulation of muramyl dipeptide (MDP), leading to CD. In addition, the APC mediates the differentiation of naive T cells into effector T cells (Th1, Th17, Th2) and natural killer T (NKT) cells. Th1 and Th17 cells produce high levels of IFN-gamma and IL-17, -22, respectively, both of which promote CD. In contrast, Th2 cells produce IL-4, -5, -10, which together with IL-13 from NKT induce UC.
